MapMan bin: Cellular respiration > oxidative phosphorylation > ATP synthase complex > peripheral MF1 subcomplex > subunit delta_
Species: Cucumis sativus L.
Database: MapMan bin assignment (PLAZA 5.0)
Identifier: 2.4.6.2.5
Parent bin: Cellular respiration > oxidative phosphorylation > ATP synthase complex > peripheral MF1 subcomplex

Genes assigned to this bin (1):
- CsaV3_3G010470
